Ribosome - Pediococcus claussenii
KEGG pathway pce03010
Organism: Pediococcus claussenii (Prokaryotes > Bacteria > Bacilli > Pediococcus)
Projected from a reference pathway through KEGG orthologs, so not all of it need apply to this organism.
Class: Genetic Information Processing > Translation

## Genes
* rpsA (PECL_906): 30S ribosomal protein S1 [K02945]
* rpsB (PECL_993): ribosomal protein S2 [K02967]
* rpsC (PECL_1299): 30S ribosomal protein S3 [K02982]
* rpsD (PECL_688): ribosomal protein S4 [K02986]
* rpsE (PECL_1289): 30S ribosomal protein S5 [K02988]
* rpsF (PECL_8): ribosomal protein S6 [K02990]
* rpsG (PECL_1309): 30S ribosomal protein S7 [K02992]
* rpsH (PECL_1292): 30S ribosomal protein S8 [K02994]
* rpsI (PECL_1274): 30S ribosomal protein S9 [K02996]
* rpsJ (PECL_1306): 30S ribosomal protein S10 [K02946]
* rpsK (PECL_1282): 30S ribosomal protein S11 [K02948]
* rpsL (PECL_1310): 30S ribosomal protein S12 [K02950]
* rpsM (PECL_1283): 30S ribosomal protein S13 [K02952]
* rpsN2 (PECL_209): alternate 30S ribosomal protein S14 [K02954]
* rpsN (PECL_2027): 30S ribosomal protein S14 [K02954]
* rpsO (PECL_848): ribosomal protein S15 [K02956]
* rpsP (PECL_1033): ribosomal protein S16 [K02959]
* rpsQ (PECL_1296): 30S ribosomal protein S17 [K02961]
* rpsR (PECL_10): ribosomal protein S18 [K02963]
* rpsS (PECL_1301): 30S ribosomal protein S19 [K02965]
* rpsT (PECL_847): ribosomal protein S20 [K02968]
* rpsU (PECL_954): ribosomal protein S21 [K02970]
* rplA (PECL_473): ribosomal protein L1 [K02863]
* rplB (PECL_1302): 50S ribosomal protein L2 [K02886]
* rplC (PECL_1305): 50S ribosomal protein L3 [K02906]
* rplD (PECL_1304): 50S ribosomal protein L4 [K02926]
* rplE (PECL_1293): 50S ribosomal protein L5 [K02931]
* rplF (PECL_1291): 50S ribosomal protein L6 [K02933]
* rplL (PECL_475): ribosomal protein L7/L12 [K02935]
* rplI (PECL_12): ribosomal protein L9 [K02939]
* rplJ (PECL_474): 50S ribosomal protein L10 [K02864]
* rplK (PECL_472): ribosomal protein L11 [K02867]
* rplM (PECL_1275): ribosomal protein L13 [K02871]
* rplN (PECL_1295): 50S ribosomal protein L14 [K02874]
* rplO (PECL_1287): 50S ribosomal protein L15 [K02876]
* rplP (PECL_1298): 50S ribosomal protein L16 [K02878]
* rplQ (PECL_1280): ribosomal protein L17 [K02879]
* rplR (PECL_1290): 50S ribosomal protein L18 [K02881]
* rplS (PECL_1030): ribosomal protein L19 [K02884]
* rplT (PECL_1133): ribosomal protein L20 [K02887]
* rplU (PECL_1069): ribosomal protein L21 [K02888]
* rplV (PECL_1300): 50S ribosomal protein L22 [K02890]
* rplW (PECL_1303): 50S ribosomal protein L23 [K02892]
* rplX (PECL_1294): 50S ribosomal protein L24 [K02895]
* rpmA (PECL_1067): ribosomal protein L27 [K02899]
* rpmB (PECL_1044): ribosomal protein L28 [K02902]
* rpmC (PECL_1297): 50S ribosomal protein L29 [K02904]
* rpmD (PECL_1288): 50S ribosomal protein L30 [K02907]
* rpmE (PECL_220): 50S ribosomal protein L31 type B [K02909]
* PECL_2025: 50S ribosomal protein L32 [K02911]
* rpmH (PECL_1): ribosomal protein L34 [K02914]
* rpmI (PECL_1134): ribosomal protein L35 [K02916]
* PECL_763: 16S ribosomal RNA [K01977]
* PECL_59: 16S ribosomal RNA [K01977]
* PECL_278: 16S ribosomal RNA [K01977]
* PECL_1218: 16S ribosomal RNA [K01977]
* PECL_62: 23S ribosomal RNA [K01980]
* PECL_766: 23S ribosomal RNA [K01980]
* PECL_283: 23S ribosomal RNA [K01980]
* PECL_1213: 23S ribosomal RNA [K01980]
* PECL_284: 5S ribosomal RNA [K01985]
* PECL_63: 5S ribosomal RNA [K01985]
* PECL_767: 5S ribosomal RNA [K01985]
* PECL_1212: 5S ribosomal RNA [K01985]
